Organism: Pseudohongiella acticola. Proteins placed by automatic annotation (unreviewed entries).

Member: 3-deoxy-8-phosphooctulonate synthase (EC 2.5.1.55). Genes: kdsA (PHACT_00385, A0A1E8CH71)
  D-arabinose 5-phosphate + phosphoenolpyruvate + H2O = 3-deoxy-alpha-D-manno-2-octulosonate-8-phosphate + phosphate [RHEA:14053]
Member: Kdo2-lipid IVA acyltransferase (EC 2.3.1.241). Genes: lpxL (PHACT_07835, A0A1E8CKW6)
  an alpha-Kdo-(2->4)-alpha-Kdo-(2->6)-lipid IVA + a fatty acyl-[ACP] = an alpha-Kdo-(2->4)-alpha-Kdo-(2->6)-(acyl)-lipid IVA + holo-[ACP] [RHEA:69396]

Pathway: lipopolysaccharide biosynthesis (bacterial outer membrane biogenesis) in Pseudohongiella acticola.
